A KEGG organism pathway
Organism: Salinivibrio costicola (Prokaryotes > Bacteria > other Gammaproteobacteria > Salinivibrio)
Projected from a reference pathway through KEGG orthologs, so not all of it need apply to this organism.

[Reaction sequence 1]
(1) UDP-N-acetyl-alpha-D-glucosamine => UDP-N-acetyl-2-amino-2-deoxy-D-glucuronate. UDP-N-acetyl-alpha-D-glucosamine + 2 NAD+ + H2O <=> UDP-N-acetyl-2-amino-2-deoxy-D-glucuronate + 2 NADH + 2 H+ (R00421, EC 1.1.1.136). Catalysed by UDP-N-acetyl-D-glucosamine/UDP-N-acetyl-D-galactosamine dehydrogenase: tviB (HBA18_09125).
(2) UDP-N-acetyl-2-amino-2-deoxy-D-glucuronate <=> UDP-N-acetyl-D-galactosaminuronic acid (R08706, EC 5.1.3.45). Catalysed by UDP-N-acetylglucosamine/UDP-N-acetyl-alpha-D-glucosaminouronate 4-epimerase: tviC (HBA18_09120).
(3) From the substrate of step 1: UDP-N-acetyl-alpha-D-glucosamine <=> UDP-N-acetyl-D-galactosamine (R00418, EC 5.1.3.7). Catalysed by UDP-N-acetylglucosamine/UDP-N-acetyl-alpha-D-glucosaminouronate 4-epimerase: tviC.
(4) UDP-N-acetyl-D-galactosamine => UDP-N-acetyl-D-galactosaminuronic acid. UDP-N-acetyl-D-galactosamine + 2 NAD+ + H2O <=> UDP-N-acetyl-D-galactosaminuronic acid + 2 NADH + 2 H+ (R06894, EC 1.1.1.-). Catalysed by UDP-N-acetyl-D-glucosamine/UDP-N-acetyl-D-galactosamine dehydrogenase: tviB.

[Reaction sequence 2]
(1) UDP-N-acetyl-alpha-D-glucosamine <=> UDP-N-acetyl-D-mannosamine (R00420, EC 5.1.3.14). Catalysed by UDP-N-acetylglucosamine 2-epimerase (non-hydrolysing): wecB (HBA18_09135).
(2) UDP-N-acetyl-D-mannosamine => UDP-N-acetyl-D-mannosaminouronate. UDP-N-acetyl-D-mannosamine + 2 NAD+ + H2O <=> UDP-N-acetyl-D-mannosaminouronate + 2 NADH + 2 H+ (R03317, EC 1.1.1.336). Catalysed by UDP-N-acetyl-D-mannosaminuronic acid dehydrogenase: wecC (HBA18_09130).

[Further reactions]
  UDP-N-acetyl-alpha-D-glucosamine => UDP-2-acetamido-2,6-dideoxy-beta-L-arabino-hexos-4-ulose. UDP-N-acetyl-alpha-D-glucosamine <=> UDP-2-acetamido-2,6-dideoxy-beta-L-arabino-hexos-4-ulose + H2O (R09697, EC 4.2.1.115). Catalysed by UDP-N-acetylglucosamine 4,6-dehydratase: pseB (HBA18_09395).
  UDP-N-acetyl-alpha-D-glucosamine => UDP-2-acetamido-4-dehydro-2,6-dideoxyglucose. UDP-N-acetyl-alpha-D-glucosamine <=> UDP-2-acetamido-4-dehydro-2,6-dideoxyglucose + H2O (R10266, EC 4.2.1.135). Catalysed by UDP-N-acetylglucosamine 4,6-dehydratase: HBA18_09020.
  UDP-glucose => UDP-glucuronate. UDP-glucose + H2O + 2 NAD+ <=> UDP-glucuronate + 2 NADH + 2 H+ (R00286, EC 1.1.1.22). Catalysed by UDPglucose 6-dehydrogenase: HBA18_09000, HBA18_09150.
  Pseudaminic acid => CMP-pseudaminic acid. Pseudaminic acid + CTP <=> CMP-pseudaminic acid + Diphosphate (R09843, EC 2.7.7.81). Catalysed by pseudaminic acid cytidylyltransferase: pseF (HBA18_09405).
  D-Glucose 1-phosphate <=> UDP-glucose. UTP + D-Glucose 1-phosphate <=> Diphosphate + UDP-glucose (R00289, EC 2.7.7.9). Catalysed by UTP--glucose-1-phosphate uridylyltransferase: galU (HBA18_08915), galU (HBA18_01575).
  N-Acetyl-alpha-D-glucosamine 1-phosphate => UDP-N-acetyl-alpha-D-glucosamine. UTP + N-Acetyl-alpha-D-glucosamine 1-phosphate <=> Diphosphate + UDP-N-acetyl-alpha-D-glucosamine (R00416, EC 2.7.7.23). Catalysed by bifunctional UDP-N-acetylglucosamine pyrophosphorylase / glucosamine-1-phosphate N-acetyltransferase: glmU (HBA18_13365).

[Other genes on the map]
  galE (HBA18_09010): UDP-glucose 4-epimerase GalE [K01784; EC 5.1.3.2]
  HBA18_08960: NAD-dependent epimerase [K08679; EC 5.1.3.6]

Name of this pathway: O-Antigen nucleotide sugar biosynthesis - Salinivibrio costicola
KEGG pathway scot00541
Class: Metabolism > Glycan biosynthesis and metabolism

[Modules complete in this genome]
  CMP-KDO biosynthesis, ribulose-5P => CMP-KDO (M00063)
  ADP-LDmanHep biosynthesis, sedoheptulose-7P => ADP-LDmanHep (M00064)
  UDP-GalNAcA biosynthesis, UDP-GlcNAc => UDP-GalNAcA (M01036)
  UDP-ManNAcA biosynthesis, UDP-GlcNAc => UDP-ManNAcA (M01014)
